Organism: Corynebacterium crudilactis. Proteins placed by automatic annotation (unreviewed entries).

Sub-pathway: L-serine from 3-phospho-D-glycerate
Step 1 of 3: phosphoglycerate dehydrogenase (EC 1.1.1.95); 2-oxoglutarate reductase (EC 1.1.1.399). Genes: ccrud_06135 (A0A172QT04)
  (2R)-3-phosphoglycerate + NAD(+) = 3-phosphooxypyruvate + NADH + H(+) [RHEA:12641]
  (R)-2-hydroxyglutarate + NAD(+) = 2-oxoglutarate + NADH + H(+) [RHEA:49612]
Step 2 of 3: phosphoserine transaminase (EC 2.6.1.52). Genes: ccrud_04080 (A0A172QRZ4)
  O-phospho-L-serine + 2-oxoglutarate = 3-phosphooxypyruvate + L-glutamate [RHEA:14329]
  4-(phosphooxy)-L-threonine + 2-oxoglutarate = (R)-3-hydroxy-2-oxo-4-phosphooxybutanoate + L-glutamate [RHEA:16573]
Step 3 of 3: phosphoserine phosphatase (EC 3.1.3.3). Genes: ccrud_11330 (A0A172QVI1)
  O-phospho-D-serine + H2O = D-serine + phosphate [RHEA:24873]
  O-phospho-L-serine + H2O = L-serine + phosphate [RHEA:21208]

Pathway: L-serine biosynthesis (amino-acid biosynthesis) in Corynebacterium crudilactis.
